One subsystem of Oribacterium_sp._NK2B42_[OrispNK2B42_FD]-draft (thh32/MiMiC2), a genome-scale metabolic model of Oribacterium sp. NK2B42: 4 reactions and 1 gene.

reaction | equation | compartment | EC | gene rule | PMID
Acetyl-CoA:acetyl-CoA C-acetyltransferase | 2 Acetyl-CoA <-> CoA + Acetoacetyl-CoA | cytosol | 2.3.1.16, 2.3.1.9 | scaffold00035_1655_498 | -
Isopentenyl-diphosphate delta3-delta2-isomerase | Isopentenyldiphosphate <-> DMAPP | cytosol | 5.3.3.2 | - | -
butanoyl-CoA:acetyl-CoA C-butanoyltransferase | Acetyl-CoA + Butyryl-CoA <-> CoA + 3-Oxohexanoyl-CoA | cytosol | 2.3.1.16 | scaffold00035_1655_498 | -
Isopentenyl phosphate isomerase | Isopentenyl phosphate <-> DMAP | cytosol | 5.3.3.2 | - | -

Subsystem: mevalonate pathway II (archaea)